# Ribosome - Acidiferrobacter sp. SPIII_3
KEGG pathway acii03010
Organism: Acidiferrobacter sp. SPIII_3 (Prokaryotes > Bacteria > other Gammaproteobacteria > Acidiferrobacter)
Derived from the reference map by orthology, which does not show that the pathway is active here.
Class: Genetic Information Processing > Translation

[Genes]
C4901_14280: 16S ribosomal RNA [K01977]
rrf (C4901_14260): 5S ribosomal RNA [K01985]
C4901_12055: 30S ribosomal protein S1 [K02945]
rpsB (C4901_10435): 30S ribosomal protein S2 [K02967]
C4901_14095: 30S ribosomal protein S3 [K02982]
C4901_14005: 30S ribosomal protein S4 [K02986]
C4901_14040: 30S ribosomal protein S5 [K02988]
C4901_08700: 30S ribosomal protein S6 [K02990]
C4901_14145: 30S ribosomal protein S7 [K02992]
C4901_14055: 30S ribosomal protein S8 [K02994]
C4901_14345: 30S ribosomal protein S9 [K02996]
C4901_14130: 30S ribosomal protein S10 [K02946]
C4901_14010: 30S ribosomal protein S11 [K02948]
C4901_14150: 30S ribosomal protein S12 [K02950]
C4901_14015: 30S ribosomal protein S13 [K02952]
C4901_14060: 30S ribosomal protein S14 [K02954]
C4901_04680: 30S ribosomal protein S15 [K02956]
C4901_08030: 30S ribosomal protein S16 [K02959]
C4901_14080: 30S ribosomal protein S17 [K02961]
rpsR (C4901_08705): 30S ribosomal protein S18 [K02963]
C4901_14105: 30S ribosomal protein S19 [K02965]
C4901_05140: 30S ribosomal protein S20 [K02968]
C4901_15775: 30S ribosomal protein S21 [K02970]
C4901_14175: 50S ribosomal protein L1 [K02863]
C4901_14110: 50S ribosomal protein L2 [K02886]
C4901_14125: 50S ribosomal protein L3 [K02906]
C4901_14120: 50S ribosomal protein L4 [K02926]
C4901_14065: 50S ribosomal protein L5 [K02931]
C4901_14050: 50S ribosomal protein L6 [K02933]
C4901_08710: 50S ribosomal protein L9 [K02939]
C4901_14170: 50S ribosomal protein L10 [K02864]
rplK (C4901_14180): 50S ribosomal protein L11 [K02867]
C4901_14165: 50S ribosomal protein L7/L12 [K02935]
C4901_14350: 50S ribosomal protein L13 [K02871]
C4901_14075: 50S ribosomal protein L14 [K02874]
C4901_14030: 50S ribosomal protein L15 [K02876]
C4901_14090: 50S ribosomal protein L16 [K02878]
C4901_13995: 50S ribosomal protein L17 [K02879]
C4901_14045: 50S ribosomal protein L18 [K02881]
C4901_08045: 50S ribosomal protein L19 [K02884]
C4901_05580: 50S ribosomal protein L20 [K02887]
rplU (C4901_05120): 50S ribosomal protein L21 [K02888]
C4901_14100: 50S ribosomal protein L22 [K02890]
C4901_14115: 50S ribosomal protein L23 [K02892]
C4901_14070: 50S ribosomal protein L24 [K02895]
C4901_02425: 50S ribosomal protein L25 [K02897]
C4901_05125: 50S ribosomal protein L27 [K02899]
C4901_04035: 50S ribosomal protein L28 [K02902]
C4901_14085: 50S ribosomal protein L29 [K02904]
C4901_14035: 50S ribosomal protein L30 [K02907]
C4901_16760: 50S ribosomal protein L31 [K02909]
C4901_08815: 50S ribosomal protein L32 [K02911]
rpmG (C4901_04040): 50S ribosomal protein L33 [K02913]
C4901_00005: 50S ribosomal protein L34 [K02914]
C4901_05575: 50S ribosomal protein L35 [K02916]
C4901_14020: 50S ribosomal protein L36 [K02919]
